Acetyl-CoA biosynthesis in Roseibium aggregatum

Class: Metabolic intermediate biosynthesis. Proteins placed by automatic annotation (unreviewed entries).

Sub-pathway: acetyl-CoA from acetate
Step 1 of 2: acetate kinase (EC 2.7.2.1). Genes: ackA (LAL4801_03082, A0A0M6Y5S3)
  acetate + ATP = acetyl phosphate + ADP [RHEA:11352]
